Malonyl-CoA biosynthesis in Enterobacter genomosp. O

Class: Lipid metabolism. Proteins placed by automatic annotation (unreviewed entries).

Sub-pathway: malonyl-CoA from acetyl-CoA
Step 1 of 1: biotin carboxylase (EC 6.3.4.14). Genes: AWI28_00950 (A0A0X4EIE8)
  N(6)-biotinyl-L-lysyl-[protein] + hydrogencarbonate + ATP = N(6)-carboxybiotinyl-L-lysyl-[protein] + ADP + phosphate + H(+) [RHEA:13501]
Step 1 of 1: acetyl-CoA carboxytransferase (EC 2.1.3.15). Genes: accD (AWI28_08525, A0A0X4ECH6), accA (AWI28_19885, A0A0X4EKC5)
  N(6)-carboxybiotinyl-L-lysyl-[protein] + acetyl-CoA = N(6)-biotinyl-L-lysyl-[protein] + malonyl-CoA [RHEA:54728]
